A KEGG organism pathway
Organism: Mastomys coucha (southern multimammate mouse) (Eukaryotes > Animals > Mammals > Rodents)
Projected from a reference pathway through KEGG orthologs, so not all of it need apply to this organism.

[Genes]
  Aaas (116080451): aladin [K14320]
  Nup42 (116097540): nucleoporin NUP42 isoform X1 [K14321]
  116094096: nucleoporin GLE1-like [K18723]
  Gle1 (116089927): nucleoporin GLE1 isoform X1 [K18723]
  Rae1 (116091481): mRNA export factor [K14298]
  116102688: nuclear pore complex protein Nup98-Nup96 isoform X1 [K14297]
  116101303: nuclear pore complex protein Nup98-Nup96-like [K14297]
  Nup214 (116089983): nuclear pore complex protein Nup214 isoform X1 [K14317]
  Nup88 (116078136): nuclear pore complex protein Nup88 isoform X1 [K14318]
  116075526: E3 SUMO-protein ligase RanBP2 isoform X1 [K12172; EC 2.3.2.-]
  Rangap1 (116076386): ran GTPase-activating protein 1 isoform X1 [K14319]
  Ube2i (116077072): SUMO-conjugating enzyme UBC9 isoform X1 [K10577]
  116099971: small ubiquitin-related modifier 2-A-like [K12160]
  116101058: small ubiquitin-related modifier 1 [K12160]
  Sumo3 (116075232): small ubiquitin-related modifier 3 isoform X1 [K12160]
  Sumo2 (116077961): small ubiquitin-related modifier 2 [K12160]
  Sumo1 (116089447): small ubiquitin-related modifier 1 [K12160]
  Nup160 (116091730): nuclear pore complex protein Nup160 [K14303]
  Nup85 (116079124): nuclear pore complex protein Nup85 [K14304]
  Sec13 (116099412): protein SEC13 homolog [K14004]
  Nup107 (116075989): nuclear pore complex protein Nup107 isoform X1 [K14301]
  Nup133 (116070381): nuclear pore complex protein Nup133 [K14300]
  Seh1l (116087309): nucleoporin SEH1 isoform X1 [K14299]
  Nup43 (116097737): nucleoporin Nup43 [K14305]
  Nup37 (116076073): nucleoporin Nup37 [K14302]
  Ahctf1 (116104504): protein ELYS isoform X1 [K25129]
  Nup62 (116102148): nuclear pore glycoprotein p62 [K14306]
  Nup58 (116085352): nucleoporin p58/p45 isoform X1 [K14307]
  Nup54 (116104498): nucleoporin p54 isoform X1 [K14308]
  Nup205 (116098720): nuclear pore complex protein Nup205 isoform X1 [K14310]
  Nup188 (116089942): nucleoporin NUP188 homolog [K14311]
  Nup155 (116083156): nuclear pore complex protein Nup155 isoform X1 [K14312]
  Nup93 (116069897): nuclear pore complex protein Nup93 isoform X1 [K14309]
  Nup35 (116090381): nucleoporin NUP35 isoform X1 [K14313]
  Ndc1 (116096356): nucleoporin NDC1 isoform X1 [K14315]
  Nup210 (116099266): nuclear pore membrane glycoprotein 210 [K14314]
  Nup210l (116093204): nuclear pore membrane glycoprotein 210-like isoform X1 [K14314]
  116104670: nuclear envelope pore membrane protein POM 121-like [K14316]
  Pom121l2 (116082529): POM121-like protein 2 isoform X1 [K14316]
  Tmem33 (116071112): transmembrane protein 33 isoform X1 [K20724]
  Tpr (116100741): nucleoprotein TPR [K09291]
  116099307: nuclear pore complex protein Nup50-like [K14295]
  Nup50 (116077215): nuclear pore complex protein Nup50 isoform X1 [K14295]
  Nup153 (116082710): nuclear pore complex protein Nup153 isoform X1 [K14296]
  Senp2 (116086248): sentrin-specific protease 2 [K03345; EC 3.4.22.68]
  Kpna1 (116085870): importin subunit alpha-5 [K23940]
  116083841: LOW QUALITY PROTEIN: importin subunit alpha-1-like [K15043]
  Kpna7 (116068745): importin subunit alpha-8 isoform X1 [K15043]
  Kpna2 (116078757): importin subunit alpha-1 [K15043]
  Kpna4 (116092989): importin subunit alpha-3 isoform X1 [K23583]
  Kpna3 (116085368): importin subunit alpha-4 [K23583]
  Kpna6 (116096716): importin subunit alpha-7 isoform X1 [K15042]
  Kpnb1 (116077210): importin subunit beta-1 [K14293]
  Tnpo1 (116083645): transportin-1 isoform X1 [K18752]
  Tnpo2 (116069748): transportin-2 isoform X1 [K18727]
  Tnpo3 (116098666): transportin-3 isoform X1 [K15436]
  Ipo4 (116084532): importin-4 [K20221]
  Ipo5 (116084133): importin-5 [K20222]
  Ipo7 (116101349): importin-7 [K20223]
  Ipo8 (116099829): importin-8 isoform X1 [K18755]
  Ipo9 (116099741): importin-9 isoform X1 [K20224]
  Ipo11 (116083750): importin-11 isoform X1 [K25201]
  Ipo13 (116096513): importin-13 isoform X1 [K25202]
  Snupn (116073257): snurportin-1 isoform X1 [K13151]
  Xpo1 (116070884): exportin-1 [K14290]
  Cse1l (116091409): exportin-2 [K18423]
  Xpot (116075937): exportin-T [K14288]
  Xpo4 (116084858): exportin-4 isoform X1 [K25203]
  Xpo5 (116075317): exportin-5 [K14289]
  Xpo6 (116102942): exportin-6 isoform X1 [K25204]
  Xpo7 (116085224): exportin-7 isoform X1 [K18460]
  Ranbp17 (116079025): ran-binding protein 17 isoform X1 [K24115]
  116095815: GTP-binding nuclear protein Ran-like [K07936]
  116101594: GTP-binding nuclear protein Ran, testis-specific isoform [K07936]
  Eef1a2 (116091556): elongation factor 1-alpha 2 isoform X1 [K03231]
  Phax (116087180): phosphorylated adapter RNA export protein [K14291]
  Ncbp1 (116095955): nuclear cap-binding protein subunit 1 isoform X1 [K12882]
  Ncbp2 (116085805): nuclear cap-binding protein subunit 2 isoform X1 [K12883]
  Nmd3 (116092993): 60S ribosomal export protein NMD3 [K07562]
  116103035: RNA-binding protein 8A [K12876]
  Rbm8a (116093246): RNA-binding protein 8A [K12876]
  Magoh (116096363): protein mago nashi homolog [K12877]
  116099686: protein mago nashi homolog 2 [K12877]
  Casc3 (116076767): protein CASC3 [K14323]
  Eif4a3 (116077228): eukaryotic initiation factor 4A-III [K13025; EC 5.6.2.7]
  Acin1 (116085411): apoptotic chromatin condensation inducer in the nucleus isoform X1 [K12875]
  Sap18 (116085261): histone deacetylase complex subunit SAP18 [K14324]
  Rnps1 (116078500): RNA-binding protein with serine-rich domain 1 isoform X1 [K14325]
  Pnn (116080230): pinin [K13114]
  116103503: THO complex subunit 4-like [K12881]
  Alyref (116078149): THO complex subunit 4 [K12881]
  Upf1 (116069459): regulator of nonsense transcripts 1 isoform X1 [K14326; EC 5.6.2.5, 5.6.2.3]
  Upf2 (116082661): regulator of nonsense transcripts 2 isoform X1 [K14327]
  Upf3b (116077056): regulator of nonsense transcripts 3B isoform X1 [K14328]
  Upf3a (116068944): regulator of nonsense transcripts 3A [K14328]
  Nxf3 (116094959): nuclear RNA export factor 3 [K14284]
  Nxf1 (116103509): nuclear RNA export factor 1 isoform X1 [K14284]
  Nxf5 (116094489): nuclear RNA export factor 5 [K14284]
  116088734: nuclear RNA export factor 2-like [K14284]
  Nxt2 (116094926): NTF2-related export protein 2 isoform X1 [K14285]
  Nxt1 (116091100): NTF2-related export protein 1 [K14285]
  Ddx39b (116074610): spliceosome RNA helicase DDX39B isoform X1 [K12812; EC 5.6.2.7]
  Srrm1 (116096830): serine/arginine repetitive matrix protein 1 isoform X1 [K13171]
  Pym1 (116076151): partner of Y14 and mago isoform X1 [K14294]
  Thoc1 (116086828): THO complex subunit 1 [K12878]
  116067999: THO complex subunit 2 [K12879]
  Thoc2 (116091324): THO complex subunit 2 [K12879]
  Thoc5 (116069363): THO complex subunit 5 homolog isoform X1 [K13174]
  Thoc6 (116077674): THO complex subunit 6 homolog [K13175]
  Thoc7 (116084919): THO complex subunit 7 homolog isoform X1 [K13176]
  Thoc3 (116104104): LOW QUALITY PROTEIN: THO complex subunit 3 [K12880]

This pathway is Nucleocytoplasmic transport - Mastomys coucha (southern multimammate mouse).
KEGG pathway mcoc03013
Class: Genetic Information Processing > Translation

The exchange of molecules between the nucleus and cytoplasm is mediated through nuclear pore complexes (NPCs) embedded in the nuclear envelope. The NPC is composed of highly conserved, distinct structural modules: the inner pore ring, the cytoplasmic and nuclear rings as well as the cytoplasmic filaments and the nuclear basket. Nuclear transport receptors (e.g. importins and exportins) mediate translocation of cargos through the NPC. Cargo proteins harbouring a nuclear export signal (NES) bind to exportins and Ran-GTP to form an export complex in the nucleoplasm. Nuclear export of bulk mRNA is provided by the non-karyopherin transport proteins TAP-p15 in a Ran-GTP-independent manner. Several EJC factors are known to function in mRNA export.

[Related pathways]
  mRNA surveillance pathway
